Propanoate degradation in Acetobacter syzygii

Class: Organic acid metabolism. Proteins placed by automatic annotation (unreviewed entries).

Member: methylisocitrate lyase (EC 4.1.3.30). Genes: B9K05_10310 (A0A270BEN3)
  (2S,3R)-3-hydroxybutane-1,2,3-tricarboxylate = pyruvate + succinate [RHEA:16809]
